A KEGG organism pathway
Organism: Fructilactobacillus cliffordii (Prokaryotes > Bacteria > Bacilli > Fructilactobacillus)
Genes are placed on KEGG's reference pathway by orthology. The organism may not use every step.

## Genes
- M3M38_04970: NAD(P)/FAD-dependent oxidoreductase [K03885; EC 1.6.5.9]
- M3M38_04975: cytochrome ubiquinol oxidase subunit I [K00425; EC 7.1.1.7]
- cydB (M3M38_04980): cytochrome d ubiquinol oxidase subunit II [K00426; EC 7.1.1.7]
- atpA (M3M38_01905): F0F1 ATP synthase subunit alpha [K02111; EC 7.1.2.2, 7.2.2.1]
- atpD (M3M38_01895): F0F1 ATP synthase subunit beta [K02112; EC 7.1.2.2, 7.2.2.1]
- M3M38_01900: F0F1 ATP synthase subunit gamma [K02115]
- atpH (M3M38_01910): ATP synthase F1 subunit delta [K02113]
- M3M38_01890: F0F1 ATP synthase subunit epsilon [K02114]
- atpB (M3M38_01925): F0F1 ATP synthase subunit A [K02108]
- atpF (M3M38_01915): F0F1 ATP synthase subunit B [K02109]
- atpE (M3M38_01920): F0F1 ATP synthase subunit C [K02110]
- M3M38_00735: manganese-dependent inorganic pyrophosphatase [K15986; EC 3.6.1.1]
- ppk1 (M3M38_04755): polyphosphate kinase 1 [K00937; EC 2.7.4.1]

This pathway is Oxidative phosphorylation - Fructilactobacillus cliffordii.
KEGG pathway fcli00190
Class: Metabolism > Energy metabolism

## Modules complete in this genome
- F-type ATPase, prokaryotes and chloroplasts (M00157)
